MapMan bin: Amino acid metabolism > biosynthesis > pyruvate family > pyruvate-derived amino acids > valine/leucine/isoleucine aminotransferase
Species: Davidia involucrata
Database: MapMan bin assignment (PLAZA 5.0)
Identifier: 4.1.3.2.4
Parent bin: Amino acid metabolism > biosynthesis > pyruvate family > pyruvate-derived amino acids

Genes assigned to this bin (5):
Dinv09516, Dinv44919, Dinv24375, Dinv39191, Dinv07111
